Organism: Aspergillus eucalypticola CBS 122712. Proteins placed by automatic annotation (unreviewed entries).

Member: acyl-CoA oxidase (EC 1.3.3.6). Genes: BO83DRAFT_383517 (A0A317UP94)
  a 2,3-saturated acyl-CoA + O2 = a (2E)-enoyl-CoA + H2O2 [RHEA:38959]

Pathway: peroxisomal fatty acid beta-oxidation (lipid metabolism) in Aspergillus eucalypticola CBS 122712.
